Protein biosynthesis > aminoacyl-tRNA synthetase activities > isoleucine-tRNA ligase
Asparagus officinalis, MapMan bin assignment (PLAZA 5.0)

Identifier: 17.2.11
Parent bin: Protein biosynthesis > aminoacyl-tRNA synthetase activities

Genes assigned to this bin (2):
- evm.TU.AsparagusV1_03.2249.V1.1
- evm.TU.AsparagusV1_04.2059.V1.1
